Organism: Cryobacterium roopkundense. Proteins placed by automatic annotation (unreviewed entries).

Member: apolipoprotein N-acyltransferase (EC 2.3.1.269). Genes: lnt (GY21_13855, A0A099J2N4)
  N-terminal S-1,2-diacyl-sn-glyceryl-L-cysteinyl-[lipoprotein] + a glycerophospholipid = N-acyl-S-1,2-diacyl-sn-glyceryl-L-cysteinyl-[lipoprotein] + a 2-acyl-sn-glycero-3-phospholipid + H(+) [RHEA:48228]

Pathway: lipoprotein biosynthesis (N-acyl transfer) (protein modification) in Cryobacterium roopkundense.
